# Riboflavin metabolism - Candidiatus Paracoxiella cheracis
KEGG pathway cchr00740
Organism: Candidiatus Paracoxiella cheracis (Prokaryotes > Bacteria > other Gammaproteobacteria > Paracoxiella)
Derived from the reference map by orthology, which does not show that the pathway is active here.
Only part of this genome's gene assignments is listed here.
Class: Metabolism > Metabolism of cofactors and vitamins

## Reactions
GTP => 2,5-Diamino-6-(5-phospho-D-ribosylamino)pyrimidin-4(3H)-one. GTP + 4 H2O <=> Formate + 2,5-Diamino-6-(5-phospho-D-ribosylamino)pyrimidin-4(3H)-one + 2 Orthophosphate (R00425, EC 3.5.4.25). Catalysed by 3,4-dihydroxy 2-butanone 4-phosphate synthase / GTP cyclohydrolase II: ACJMKR_03080.
2,5-Diamino-6-(5-phospho-D-ribosylamino)pyrimidin-4(3H)-one => 5-Amino-6-(5'-phosphoribosylamino)uracil. 2,5-Diamino-6-(5-phospho-D-ribosylamino)pyrimidin-4(3H)-one + H2O <=> 5-Amino-6-(5'-phosphoribosylamino)uracil + Ammonia (R03459, EC 3.5.4.26). Catalysed by diaminohydroxyphosphoribosylaminopyrimidine deaminase / 5-amino-6-(5-phosphoribosylamino)uracil reductase: ribD (ACJMKR_03070).
5-Amino-6-(5'-phosphoribosylamino)uracil => 5-Amino-6-(5'-phospho-D-ribitylamino)uracil. 5-Amino-6-(5'-phospho-D-ribitylamino)uracil + NADP+ <=> 5-Amino-6-(5'-phosphoribosylamino)uracil + NADPH + H+ (R03458, EC 1.1.1.193). Catalysed by diaminohydroxyphosphoribosylaminopyrimidine deaminase / 5-amino-6-(5-phosphoribosylamino)uracil reductase: ribD.
D-Ribulose 5-phosphate => L-3,4-Dihydroxybutan-2-one 4-phosphate. D-Ribulose 5-phosphate <=> L-3,4-Dihydroxybutan-2-one 4-phosphate + Formate (R07281, EC 4.1.99.12). Catalysed by 3,4-dihydroxy 2-butanone 4-phosphate synthase / GTP cyclohydrolase II: ACJMKR_03080.
5-Amino-6-(1-D-ribitylamino)uracil + L-3,4-Dihydroxybutan-2-one 4-phosphate => 6,7-Dimethyl-8-(D-ribityl)lumazine. 5-Amino-6-(1-D-ribitylamino)uracil + L-3,4-Dihydroxybutan-2-one 4-phosphate <=> 6,7-Dimethyl-8-(D-ribityl)lumazine + 2 H2O + Orthophosphate (R04457, EC 2.5.1.78). Catalysed by 6,7-dimethyl-8-ribityllumazine synthase: ribH (ACJMKR_03085).
